Riboflavin biosynthesis in Mesorhizobium tianshanense

Class: Cofactor biosynthesis. Proteins placed by automatic annotation (unreviewed entries).

Sub-pathway: 2-hydroxy-3-oxobutyl phosphate from D-ribulose 5-phosphate
Step 1 of 1: 3,4-dihydroxy-2-butanone-4-phosphate synthase (EC 4.1.99.12). Genes: ribB (IQ26_01769, A0A562P563)
  D-ribulose 5-phosphate = (2S)-2-hydroxy-3-oxobutyl phosphate + formate + H(+) [RHEA:18457]

Sub-pathway: 5-amino-6-(D-ribitylamino)uracil from GTP
Step 2 of 4: diaminohydroxyphosphoribosylaminopyrimidine deaminase (EC 3.5.4.26); 5-amino-6-(5-phosphoribosylamino)uracil reductase (EC 1.1.1.193). Genes: IQ26_04861 (A0A562ND02)
  2,5-diamino-6-hydroxy-4-(5-phosphoribosylamino)-pyrimidine + H2O + H(+) = 5-amino-6-(5-phospho-D-ribosylamino)uracil + NH4(+) [RHEA:21868]
  5-amino-6-(5-phospho-D-ribitylamino)uracil + NADP(+) = 5-amino-6-(5-phospho-D-ribosylamino)uracil + NADPH + H(+) [RHEA:17845]

Sub-pathway: riboflavin from 2-hydroxy-3-oxobutyl phosphate and 5-amino-6-(D-ribitylamino)uracil
Step 1 of 2: 6,7-dimethyl-8-ribityllumazine synthase (EC 2.5.1.78). Genes: ribH (IQ26_04858, A0A562NCX8), ribH (IQ26_00712, A0A562PD59)
  (2S)-2-hydroxy-3-oxobutyl phosphate + 5-amino-6-(D-ribitylamino)uracil = 6,7-dimethyl-8-(1-D-ribityl)lumazine + phosphate + 2 H2O + H(+) [RHEA:26152]
